Organism: Magnetospirillum molischianum DSM 120. Proteins placed by automatic annotation (unreviewed entries).

Sub-pathway: S-methyl-5-thio-alpha-D-ribose 1-phosphate from S-methyl-5'-thioadenosine (phosphorylase route)
Step 1 of 1: S-methyl-5'-thioadenosine phosphorylase (EC 2.4.2.28). Genes: mtnP (PHAMO_10203, H8FN40)
  S-methyl-5'-thioadenosine + phosphate = 5-(methylsulfanyl)-alpha-D-ribose 1-phosphate + adenine [RHEA:11852]

Sub-pathway: L-methionine from S-methyl-5-thio-alpha-D-ribose 1-phosphate
Step 1 of 6: S-methyl-5-thioribose-1-phosphate isomerase (EC 5.3.1.23). Genes: mtnA (PHAMO_40164, H8FW65)
  5-(methylsulfanyl)-alpha-D-ribose 1-phosphate = 5-(methylsulfanyl)-D-ribulose 1-phosphate [RHEA:19989]
  5-deoxy-alpha-D-ribose 1-phosphate = 5-deoxy-D-ribulose 1-phosphate [RHEA:61296]

Pathway: L-methionine biosynthesis via salvage pathway (amino-acid biosynthesis) in Magnetospirillum molischianum DSM 120.
